# Mismatch repair - Algirhabdus cladophorae
KEGG pathway acld03430
Organism: Algirhabdus cladophorae (Prokaryotes > Bacteria > Alphaproteobacteria > Algirhabdus)
Genes are placed on KEGG's reference pathway by orthology. The organism may not use every step.
Only part of this genome's gene assignments is listed here.
Class: Genetic Information Processing > Replication and repair

Genes
- ligA (ACIRQ6_07660): DNA ligase (NAD+) [K01972; EC 6.5.1.2]
- dnaE (ACIRQ6_03540): DNA polymerase III subunit alpha [K02337; EC 2.7.7.7]
- dnaN (ACIRQ6_16535): DNA polymerase III subunit beta [K02338; EC 2.7.7.7]
- holA (ACIRQ6_18275): DNA polymerase III subunit delta [K02340; EC 2.7.7.7]
- dnaQ (ACIRQ6_16900): DNA polymerase III subunit epsilon [K02342; EC 2.7.7.7]
- ssb (ACIRQ6_07530): single-strand DNA-binding protein [K03111]
- mutS (ACIRQ6_16975): DNA mismatch repair protein MutS [K03555]
- mutL (ACIRQ6_00170): DNA mismatch repair protein MutL [K03572]
- xseA (ACIRQ6_11785): exodeoxyribonuclease VII large subunit [K03601; EC 3.1.11.6]
- ACIRQ6_17885: exodeoxyribonuclease VII small subunit [K03602; EC 3.1.11.6]
- recJ (ACIRQ6_04500): single-stranded-DNA-specific exonuclease [K07462; EC 3.1.-.-]
